Peptidoglycan biosynthesis - Leptospira weilii
KEGG pathway lwl00550
Organism: Leptospira weilii (Prokaryotes > Bacteria > Spirochaetota > Leptospira)
Projected from a reference pathway through KEGG orthologs, so not all of it need apply to this organism.
Class: Metabolism > Glycan biosynthesis and metabolism

[Reactions]
  UDP-N-acetyl-alpha-D-glucosamine => UDP-N-acetyl-3-(1-carboxyvinyl)-D-glucosamine. Phosphoenolpyruvate + UDP-N-acetyl-alpha-D-glucosamine <=> UDP-N-acetyl-3-(1-carboxyvinyl)-D-glucosamine + Orthophosphate (R00660, EC 2.5.1.7). Catalysed by UDP-N-acetylglucosamine 1-carboxyvinyltransferase: murA (FHG68_01595).
  UDP-N-acetyl-3-(1-carboxyvinyl)-D-glucosamine => UDP-N-acetylmuramate. UDP-N-acetylmuramate + NAD+ <=> UDP-N-acetyl-3-(1-carboxyvinyl)-D-glucosamine + NADH + H+ (R03191, EC 1.3.1.98). Catalysed by UDP-N-acetylmuramate dehydrogenase: murB (FHG68_03080).
  UDP-N-acetylmuramate => UDP-N-acetylmuramoyl-L-alanine. ATP + UDP-N-acetylmuramate + L-Alanine <=> ADP + Orthophosphate + UDP-N-acetylmuramoyl-L-alanine (R03193, EC 6.3.2.8). Catalysed by UDP-N-acetylmuramate--alanine ligase: FHG68_16145.
  UDP-N-acetylmuramoyl-L-alanine => UDP-N-acetylmuramoyl-L-alanyl-D-glutamate. ATP + UDP-N-acetylmuramoyl-L-alanine + D-Glutamate <=> ADP + Orthophosphate + UDP-N-acetylmuramoyl-L-alanyl-D-glutamate (R02783, EC 6.3.2.9). Catalysed by UDP-N-acetylmuramoylalanine--D-glutamate ligase: murD (FHG68_04715).
  UDP-N-acetylmuramoyl-L-alanyl-gamma-D-glutamyl-L-lysine + D-Alanyl-D-alanine => UDPMurNAc(oyl-L-Ala-D-gamma-Glu-L-Lys-D-Ala-D-Ala). ATP + UDP-N-acetylmuramoyl-L-alanyl-gamma-D-glutamyl-L-lysine + D-Alanyl-D-alanine <=> ADP + Orthophosphate + UDPMurNAc(oyl-L-Ala-D-gamma-Glu-L-Lys-D-Ala-D-Ala) (R04573, EC 6.3.2.10). Catalysed by UDP-N-acetylmuramoyl-tripeptide--D-alanyl-D-alanine ligase: FHG68_13295.
  UDPMurNAc(oyl-L-Ala-D-gamma-Glu-L-Lys-D-Ala-D-Ala) + di-trans,poly-cis-Undecaprenyl phosphate => MurAc(oyl-L-Ala-D-gamma-Glu-L-Lys-D-Ala-D-Ala)-diphospho-undecaprenol. UDPMurNAc(oyl-L-Ala-D-gamma-Glu-L-Lys-D-Ala-D-Ala) + di-trans,poly-cis-Undecaprenyl phosphate <=> UMP + MurAc(oyl-L-Ala-D-gamma-Glu-L-Lys-D-Ala-D-Ala)-diphospho-undecaprenol (R05629, EC 2.7.8.13). Catalysed by phospho-N-acetylmuramoyl-pentapeptide-transferase: FHG68_16130.
  MurAc(oyl-L-Ala-D-gamma-Glu-L-Lys-D-Ala-D-Ala)-diphospho-undecaprenol => Undecaprenyl-diphospho-N-acetylmuramoyl-(N-acetylglucosamine)-L-alanyl-gamma-D-glutamyl-L-lysyl-D-alanyl-D-alanine. MurAc(oyl-L-Ala-D-gamma-Glu-L-Lys-D-Ala-D-Ala)-diphospho-undecaprenol + UDP-N-acetyl-alpha-D-glucosamine <=> Undecaprenyl-diphospho-N-acetylmuramoyl-(N-acetylglucosamine)-L-alanyl-gamma-D-glutamyl-L-lysyl-D-alanyl-D-alanine + UDP (R05662, EC 2.4.1.227). Catalysed by UDP-N-acetylglucosamine--N-acetylmuramyl-(pentapeptide) pyrophosphoryl-undecaprenol N-acetylglucosamine transferase: FHG68_16140.
  UDP-N-acetylmuramoyl-L-alanyl-D-glutamate => UDP-N-acetylmuramoyl-L-alanyl-gamma-D-glutamyl-meso-2,6-diaminopimelate. ATP + UDP-N-acetylmuramoyl-L-alanyl-D-glutamate + meso-2,6-Diaminoheptanedioate <=> ADP + Orthophosphate + UDP-N-acetylmuramoyl-L-alanyl-gamma-D-glutamyl-meso-2,6-diaminopimelate (R02788, EC 6.3.2.13). Catalysed by UDP-N-acetylmuramoyl-L-alanyl-D-glutamate--2,6-diaminopimelate ligase: FHG68_16125.
  UDP-N-acetylmuramoyl-L-alanyl-gamma-D-glutamyl-meso-2,6-diaminopimelate + D-Alanyl-D-alanine => UDP-N-acetylmuramoyl-L-alanyl-D-glutamyl-6-carboxy-L-lysyl-D-alanyl-D-alanine. ATP + UDP-N-acetylmuramoyl-L-alanyl-gamma-D-glutamyl-meso-2,6-diaminopimelate + D-Alanyl-D-alanine <=> ADP + Orthophosphate + UDP-N-acetylmuramoyl-L-alanyl-D-glutamyl-6-carboxy-L-lysyl-D-alanyl-D-alanine (R04617, EC 6.3.2.10). Catalysed by UDP-N-acetylmuramoyl-tripeptide--D-alanyl-D-alanine ligase: FHG68_13295.
  UDP-N-acetylmuramoyl-L-alanyl-D-glutamyl-6-carboxy-L-lysyl-D-alanyl-D-alanine + di-trans,poly-cis-Undecaprenyl phosphate => Undecaprenyl-diphospho-N-acetylmuramoyl-L-alanyl-D-glutamyl-meso-2,6-diaminopimeloyl-D-alanyl-D-alanine. UDP-N-acetylmuramoyl-L-alanyl-D-glutamyl-6-carboxy-L-lysyl-D-alanyl-D-alanine + di-trans,poly-cis-Undecaprenyl phosphate <=> UMP + Undecaprenyl-diphospho-N-acetylmuramoyl-L-alanyl-D-glutamyl-meso-2,6-diaminopimeloyl-D-alanyl-D-alanine (R05630, EC 2.7.8.13). Catalysed by phospho-N-acetylmuramoyl-pentapeptide-transferase: FHG68_16130.
  Undecaprenyl-diphospho-N-acetylmuramoyl-L-alanyl-D-glutamyl-meso-2,6-diaminopimeloyl-D-alanyl-D-alanine => Undecaprenyl-diphospho-N-acetylmuramoyl-(N-acetylglucosamine)-L-alanyl-D-glutamyl-meso-2,6-diaminopimeloyl-D-alanyl-D-alanine. Undecaprenyl-diphospho-N-acetylmuramoyl-L-alanyl-D-glutamyl-meso-2,6-diaminopimeloyl-D-alanyl-D-alanine + UDP-N-acetyl-alpha-D-glucosamine <=> Undecaprenyl-diphospho-N-acetylmuramoyl-(N-acetylglucosamine)-L-alanyl-D-glutamyl-meso-2,6-diaminopimeloyl-D-alanyl-D-alanine + UDP (R05032, EC 2.4.1.227). Catalysed by UDP-N-acetylglucosamine--N-acetylmuramyl-(pentapeptide) pyrophosphoryl-undecaprenol N-acetylglucosamine transferase: FHG68_16140.
  UDP-N-acetyl-3-(1-carboxyvinyl)-D-glucosamine => UDP-N-acetylmuramate. UDP-N-acetylmuramate + NADP+ <=> UDP-N-acetyl-3-(1-carboxyvinyl)-D-glucosamine + NADPH + H+ (R03192, EC 1.3.1.98). Catalysed by UDP-N-acetylmuramate dehydrogenase: murB.
  D-Alanine <=> D-Alanyl-D-alanine. ATP + 2 D-Alanine <=> ADP + Orthophosphate + D-Alanyl-D-alanine (R01150, EC 6.3.2.4). Catalysed by D-alanine-D-alanine ligase: FHG68_06185, FHG68_09050.
  trans,trans-Farnesyl diphosphate => di-trans,poly-cis-Undecaprenyl diphosphate. trans,trans-Farnesyl diphosphate + 8 Isopentenyl diphosphate <=> di-trans,poly-cis-Undecaprenyl diphosphate + 8 Diphosphate (R06447, EC 2.5.1.31). Catalysed by undecaprenyl diphosphate synthase: FHG68_05515.
  di-trans,poly-cis-Undecaprenyl diphosphate => di-trans,poly-cis-Undecaprenyl phosphate. di-trans,poly-cis-Undecaprenyl diphosphate + H2O <=> di-trans,poly-cis-Undecaprenyl phosphate + Orthophosphate (R05627, EC 3.6.1.27). Catalysed by undecaprenyl-diphosphatase: FHG68_12770.

[Other genes on the map]
  FHG68_02840: PBP1A family penicillin-binding protein [K05366; EC 2.4.99.28, 3.4.16.4]
  FHG68_03220: carboxypeptidase [K05366; EC 2.4.99.28, 3.4.16.4]
  FHG68_13585: PBP1A family penicillin-binding protein [K05366; EC 2.4.99.28, 3.4.16.4]
  pbpC (FHG68_09670): penicillin-binding protein 1C [K05367; EC 2.4.99.28]
  FHG68_16135: cell division protein FtsW [K03588; EC 2.4.99.28]
  rodA (FHG68_07860): rod shape-determining protein RodA [K05837; EC 2.4.99.28]
  mrdA (FHG68_07855): penicillin-binding protein 2 [K05515; EC 3.4.16.4]
